L-methionine biosynthesis via salvage pathway in Kocuria varians

Class: Amino-acid biosynthesis. Proteins placed by automatic annotation (unreviewed entries).

Other members. Genes: KVA01_17800 (A0A4Y4D366), mtnN (CIB50_0001500, A0A7D7Q330)
